MapMan bin: Coenzyme metabolism > thiamine pyrophosphate biosynthesis > hydroxymethylpyrimidine diphosphate biosynthesis > bifunctional hydroxymethylpyrimidine kinase and thiamine-phosphate diphosphorylase (Th1)
Species: Ananas comosus
Database: MapMan bin assignment (PLAZA 5.0)
Identifier: 7.2.1.2
Parent bin: Coenzyme metabolism > thiamine pyrophosphate biosynthesis > hydroxymethylpyrimidine diphosphate biosynthesis

Genes assigned to this bin (1):
- LOC109722865 (probable thiamine biosynthetic bifunctional enzyme, chloroplastic)
